One subsystem of Aeromonas_bestiarum_S23_bc23_testmultiplegenomes (TheMEMOLab/SalmonMicrobialGenomeAtlas_SMGA), a genome-scale metabolic model of Aeromonas bestiarum: 12 reactions and 8 genes.

- 3-methyl-2-oxobutanoate + H2O + 5,10-Methylenetetrahydrofolate => 2-Dehydropantoate + 5,6,7,8-Tetrahydrofolate in the cytosol. 3-methyl-2-oxobutanoate hydroxymethyltransferase (EC 2.1.2.11), encoded by Aeromonas_bestiarum_S23_bc23__testmultiplegenomes.RAST.CDS.4491.
- 2-Dehydropantoate + H+ + NADPH <=> NADP+ + (R)-Pantoate in the cytosol. 2 dehydropantoate 2 reductase, encoded by Aeromonas_bestiarum_S23_bc23__testmultiplegenomes.RAST.CDS.2547.
- beta-alanine + ATP + (R)-Pantoate => AMP + H+ + (R)-Pantothenate + Diphosphate in the cytosol. pantothenate synthase (EC 6.3.2.1), encoded by Aeromonas_bestiarum_S23_bc23__testmultiplegenomes.RAST.CDS.4490.
- ATP + (R)-Pantothenate => D-4-Phosphopantothenate + ADP + H+ in the cytosol. Pantothenate Kinase (EC 2.7.1.33), encoded by Aeromonas_bestiarum_S23_bc23__testmultiplegenomes.RAST.CDS.3967.
- D-4-Phosphopantothenate + ATP + L-cysteine => N-((R)-4-Phosphopantothenoyl)-L-cysteine + AMP + H+ + Diphosphate in the cytosol. Phosphopantothenate-Cysteine Ligase (EC 6.3.2, 6.3.2.5), encoded by Aeromonas_bestiarum_S23_bc23__testmultiplegenomes.RAST.CDS.3596.
- N-((R)-4-Phosphopantothenoyl)-L-cysteine + H+ => CO2 + Pantetheine 4-phosphate in the cytosol. Phosphopantothenoylcysteine Decarboxylase (EC 4.1.1.36), encoded by Aeromonas_bestiarum_S23_bc23__testmultiplegenomes.RAST.CDS.3596.
- ATP + H+ + Pantetheine 4-phosphate => Dephospho-CoA + Diphosphate in the cytosol. Phosphopantetheine Adenylyltransferase (Ec 2.7.7.3), encoded by Aeromonas_bestiarum_S23_bc23__testmultiplegenomes.RAST.CDS.3589.
- ATP + Dephospho-CoA => ADP + CoA + H+ in the cytosol. Dephospho Coenzyme A Kinase (EC 2.7.1.24), encoded by Aeromonas_bestiarum_S23_bc23__testmultiplegenomes.RAST.CDS.4172.
- ATP + pantetheine <=> ADP + H+ + Pantetheine 4-phosphate in the cytosol. ATP:Pantothenate 4-Phosphotransferase, encoded by Aeromonas_bestiarum_S23_bc23__testmultiplegenomes.RAST.CDS.3967.
- D-4-Phosphopantothenate + CTP + L-cysteine => N-((R)-4-Phosphopantothenoyl)-L-cysteine + CMP + H+ + Diphosphate in the cytosol. (R)-4-Phosphopantothenate:L-Cysteine Ligase Ec:6.3.2.5, encoded by Aeromonas_bestiarum_S23_bc23__testmultiplegenomes.RAST.CDS.3596.
- apoprotein + CoA => acyl carrier protein + H+ + adenosine 3,5-bismonophosphate(4-) in the cytosol. acyl-carrier protein synthase (EC 2.7.8.7), no gene assigned.
- acyl carrier protein + H2O => apoprotein + H+ + Pantetheine 4-phosphate in the cytosol. [acyl-carrier-protein] phosphodiesterase (EC 3.1.4.14), encoded by Aeromonas_bestiarum_S23_bc23__testmultiplegenomes.RAST.CDS.1907.

Genes: Aeromonas_bestiarum_S23_bc23__testmultiplegenomes.RAST.CDS.1907, Aeromonas_bestiarum_S23_bc23__testmultiplegenomes.RAST.CDS.4172, Aeromonas_bestiarum_S23_bc23__testmultiplegenomes.RAST.CDS.2547, Aeromonas_bestiarum_S23_bc23__testmultiplegenomes.RAST.CDS.4491, Aeromonas_bestiarum_S23_bc23__testmultiplegenomes.RAST.CDS.4490, Aeromonas_bestiarum_S23_bc23__testmultiplegenomes.RAST.CDS.3967, Aeromonas_bestiarum_S23_bc23__testmultiplegenomes.RAST.CDS.3596, Aeromonas_bestiarum_S23_bc23__testmultiplegenomes.RAST.CDS.3589

Subsystem: CoA synthesis